Organism: Salipiger profundus. Proteins placed by automatic annotation (unreviewed entries).

Sub-pathway: IMP from 5-formamido-1-(5-phospho-D-ribosyl)imidazole-4-carboxamide
Step 1 of 1: IMP cyclohydrolase (EC 3.5.4.10); phosphoribosylaminoimidazolecarboxamide formyltransferase (EC 2.1.2.3). Genes: purH (Ga0080559_TMP652, A0A1U7D009)
  IMP + H2O = 5-formamido-1-(5-phospho-D-ribosyl)imidazole-4-carboxamide [RHEA:18445]
  (6R)-10-formyltetrahydrofolate + 5-amino-1-(5-phospho-beta-D-ribosyl)imidazole-4-carboxamide = 5-formamido-1-(5-phospho-D-ribosyl)imidazole-4-carboxamide + (6S)-5,6,7,8-tetrahydrofolate [RHEA:22192]

Sub-pathway: N(1)-(5-phospho-D-ribosyl)glycinamide from 5-phospho-alpha-D-ribose 1-diphosphate
Step 1 of 2: amidophosphoribosyltransferase (EC 2.4.2.14). Genes: purF (Ga0080559_TMP4336, A0A1U7DAJ4)
  5-phospho-beta-D-ribosylamine + L-glutamate + diphosphate = 5-phospho-alpha-D-ribose 1-diphosphate + L-glutamine + H2O [RHEA:14905]
Step 2 of 2: phosphoribosylamine--glycine ligase (EC 6.3.4.13). Genes: purD (Ga0080559_TMP558, A0A1U7CZM1)
  5-phospho-beta-D-ribosylamine + glycine + ATP = N(1)-(5-phospho-beta-D-ribosyl)glycinamide + ADP + phosphate + H(+) [RHEA:17453]

Sub-pathway: N(2)-formyl-N(1)-(5-phospho-D-ribosyl)glycinamide from N(1)-(5-phospho-D-ribosyl)glycinamide (10-formyl THF route)
Step 1 of 1: phosphoribosylglycinamide formyltransferase 1 (EC 2.1.2.2). Genes: purN (Ga0080559_TMP3798, A0A1U7D8U4)
  N(1)-(5-phospho-beta-D-ribosyl)glycinamide + (6R)-10-formyltetrahydrofolate = N(2)-formyl-N(1)-(5-phospho-beta-D-ribosyl)glycinamide + (6S)-5,6,7,8-tetrahydrofolate + H(+) [RHEA:15053]

Sub-pathway: 5-amino-1-(5-phospho-D-ribosyl)imidazole from N(2)-formyl-N(1)-(5-phospho-D-ribosyl)glycinamide
Step 1 of 2: phosphoribosylformylglycinamidine synthase (EC 6.3.5.3). Genes: purS (Ga0080559_TMP3886, A0A1U7D9A2), purL (Ga0080559_TMP4390, A0A1U7DAT4)
  N(2)-formyl-N(1)-(5-phospho-beta-D-ribosyl)glycinamide + L-glutamine + ATP + H2O = 2-formamido-N(1)-(5-O-phospho-beta-D-ribosyl)acetamidine + L-glutamate + ADP + phosphate + H(+) [RHEA:17129]
Step 1 of 2: phosphoribosylformylglycinamidine synthase (EC 6.3.5.3); glutaminase (EC 3.5.1.2). Genes: purQ (Ga0080559_TMP3889, A0A1U7D9F0)
  N(2)-formyl-N(1)-(5-phospho-beta-D-ribosyl)glycinamide + L-glutamine + ATP + H2O = 2-formamido-N(1)-(5-O-phospho-beta-D-ribosyl)acetamidine + L-glutamate + ADP + phosphate + H(+) [RHEA:17129]
  L-glutamine + H2O = L-glutamate + NH4(+) [RHEA:15889]
Step 2 of 2: phosphoribosylformylglycinamidine cyclo-ligase (EC 6.3.3.1). Genes: purM (Ga0080559_TMP3797, A0A1U7D8Z2)
  2-formamido-N(1)-(5-O-phospho-beta-D-ribosyl)acetamidine + ATP = 5-amino-1-(5-phospho-beta-D-ribosyl)imidazole + ADP + phosphate + H(+) [RHEA:23032]

Sub-pathway: 5-amino-1-(5-phospho-D-ribosyl)imidazole-4-carboxylate from 5-amino-1-(5-phospho-D-ribosyl)imidazole (N5-CAIR route)
Step 1 of 2: 5-(carboxyamino)imidazole ribonucleotide synthase (EC 6.3.4.18). Genes: purK (Ga0080559_TMP1509, A0A1U7D2J5)
  5-amino-1-(5-phospho-beta-D-ribosyl)imidazole + hydrogencarbonate + ATP = 5-carboxyamino-1-(5-phospho-D-ribosyl)imidazole + ADP + phosphate + 2 H(+) [RHEA:19317]
Step 2 of 2: 5-(carboxyamino)imidazole ribonucleotide mutase (EC 5.4.99.18). Genes: purE (Ga0080559_TMP1510, A0A1U7D2K2)
  5-carboxyamino-1-(5-phospho-D-ribosyl)imidazole + H(+) = 5-amino-1-(5-phospho-D-ribosyl)imidazole-4-carboxylate [RHEA:13193]

Sub-pathway: 5-amino-1-(5-phospho-D-ribosyl)imidazole-4-carboxamide from 5-amino-1-(5-phospho-D-ribosyl)imidazole-4-carboxylate
Step 1 of 2: phosphoribosylaminoimidazolesuccinocarboxamide synthase (EC 6.3.2.6). Genes: purC (Ga0080559_TMP3885, A0A1U7D943)
  5-amino-1-(5-phospho-D-ribosyl)imidazole-4-carboxylate + L-aspartate + ATP = (2S)-2-[5-amino-1-(5-phospho-beta-D-ribosyl)imidazole-4-carboxamido]succinate + ADP + phosphate + 2 H(+) [RHEA:22628]
Step 2 of 2: adenylosuccinate lyase (EC 4.3.2.2). Genes: Ga0080559_TMP3408 (A0A1U7D7Q6)
  (2S)-2-[5-amino-1-(5-phospho-beta-D-ribosyl)imidazole-4-carboxamido]succinate = 5-amino-1-(5-phospho-beta-D-ribosyl)imidazole-4-carboxamide + fumarate [RHEA:23920]
  N(6)-(1,2-dicarboxyethyl)-AMP = fumarate + AMP [RHEA:16853]

Sub-pathway: formate from 10-formyl-5,6,7,8-tetrahydrofolate
Step 1 of 1: formyltetrahydrofolate deformylase (EC 3.5.1.10). Genes: purU (Ga0080559_TMP4875, A0A1U7DBY5)
  (6R)-10-formyltetrahydrofolate + H2O = (6S)-5,6,7,8-tetrahydrofolate + formate + H(+) [RHEA:19833]

Pathway: IMP biosynthesis via de novo pathway (purine metabolism) in Salipiger profundus.
